C1-metabolism;amino acid metabolism
Chlamydomonas reinhardtii, MapMan bin assignment (MapMan 3, JGI v5.5)

Child terms with annotated genes: C1-metabolism;amino acid metabolism > synthesis (1); C1-metabolism;amino acid metabolism > degradation (1)

C1-metabolism;amino acid metabolism > synthesis (1):
- CHLRE_07g324550v5 (uncharacterized protein)

C1-metabolism;amino acid metabolism > degradation (1):
- CHLRE_12g534800v5 (uncharacterized protein)
